Organism: Prevotella intermedia ATCC 25611 = DSM 20706
Category: Metabolite Pathway / Metabolic
Propagated by homology from SMP0002054

Description
Spermidine is formed from decarboxy-SAM and putrescine by catalyzing spermidine synthase (also knowns as polyamine aminopropyltransferase). The source of putrescine is transported from outside of cell by putrescine/spermidine ABC transporter. Decarboxy-SAM comes from S-Adenosylmethionine with catalyzation of adenosylmethionine decarboxylase and cofactors: pyruvic acid and magnesium. The other product of the aminopropyltransferase reaction is S-methyl-5'-thioadenosine (MTA), which can be recycled back to L-methionine in many organisms, but not in E. coli. Inhibition of E. coli adenosylmethionine decarboxylase by spermidine appears to be the most significant regulator of polyamine biosynthesis, probably limiting it when the intracellular spermidine concentration becomes excessive. In E. coli most intracellular spermidine is bound to nucleic acids and phospholipids. (EcoCyc)

Genes in the diagram
BWX39_03425, BWX39_05815, BWX39_10175, leuS, BWX39_10825, rlpA

Compounds and other labels in the diagram
5'-Methylthioadenosine; Adenosine diphosphate; Adenosine triphosphate; Biotin; Carbon dioxide; Decarboxy-SAM; Hydrogen Ion; Phosphate; Putrescine; S-Adenosylmethionine; Spermidine; Water

Pathway: Spermidine Biosynthesis I (SMP0470944)